A KEGG organism pathway
Organism: Agrilutibacter terrestris (Prokaryotes > Bacteria > other Gammaproteobacteria > Agrilutibacter)
Projected from a reference pathway through KEGG orthologs, so not all of it need apply to this organism.

[Reaction sequence 1]
1) Phosphatidylethanolamine => Phosphatidyl-N-methylethanolamine. S-Adenosyl-L-methionine + Phosphatidylethanolamine <=> S-Adenosyl-L-homocysteine + Phosphatidyl-N-methylethanolamine (R02056, EC 2.1.1.17). Catalysed by phosphatidylethanolamine/phosphatidyl-N-methylethanolamine N-methyltransferase: H8B22_11490.
2) Phosphatidyl-N-methylethanolamine => Phosphatidyl-N-dimethylethanolamine. S-Adenosyl-L-methionine + Phosphatidyl-N-methylethanolamine <=> S-Adenosyl-L-homocysteine + Phosphatidyl-N-dimethylethanolamine (R03424, EC 2.1.1.71). Catalysed by phosphatidylethanolamine/phosphatidyl-N-methylethanolamine N-methyltransferase: H8B22_11490.
3) Phosphatidyl-N-dimethylethanolamine => Phosphatidylcholine. S-Adenosyl-L-methionine + Phosphatidyl-N-dimethylethanolamine <=> S-Adenosyl-L-homocysteine + Phosphatidylcholine (R01320, EC 2.1.1.71). Catalysed by phosphatidylethanolamine/phosphatidyl-N-methylethanolamine N-methyltransferase: H8B22_11490.

[Reaction sequence 2]
1) Phosphatidate => CDP-diacylglycerol. CTP + Phosphatidate <=> Diphosphate + CDP-diacylglycerol (R01799, EC 2.7.7.41). Catalysed by phosphatidate cytidylyltransferase: H8B22_05070, H8B22_12285.
2) CDP-diacylglycerol => Phosphatidylserine. CDP-diacylglycerol + L-Serine <=> CMP + Phosphatidylserine (R01800, EC 2.7.8.8). Catalysed by CDP-diacylglycerol---serine O-phosphatidyltransferase: H8B22_01175, pssA (H8B22_04050).
3) Phosphatidylserine => Phosphatidylethanolamine. Phosphatidylserine <=> Phosphatidylethanolamine + CO2 (R02055, EC 4.1.1.65). Catalysed by phosphatidylserine decarboxylase: psd (H8B22_12945).

[Further reactions]
  1,2-Diacyl-sn-glycerol => Phosphatidate. ATP + 1,2-Diacyl-sn-glycerol <=> ADP + Phosphatidate (R02240, EC 2.7.1.107). Catalysed by diacylglycerol kinase (ATP): H8B22_03215.
  Phosphatidylcholine => 1-Acyl-sn-glycero-3-phosphocholine. Phosphatidylcholine + H2O <=> 1-Acyl-sn-glycero-3-phosphocholine + Fatty acid (R01315, EC 3.1.1.4). Catalysed by phospholipase A1/A2: H8B22_01535.
  Phosphatidylcholine => 2-Acyl-sn-glycero-3-phosphocholine. Phosphatidylcholine + H2O <=> 2-Acyl-sn-glycero-3-phosphocholine + Fatty acid (R01316, EC 3.1.1.32). Catalysed by phospholipase A1/A2: H8B22_01535.
  sn-Glycero-3-phosphocholine => sn-Glycerol 3-phosphate + Choline. sn-Glycero-3-phosphocholine + H2O <=> Choline + sn-Glycerol 3-phosphate (R01030, EC 3.1.4.46). Catalysed by glycerophosphoryl diester phosphodiesterase: H8B22_01190.
  sn-Glycerol 3-phosphate <=> Glycerone phosphate. sn-Glycerol 3-phosphate + NAD+ <=> Glycerone phosphate + NADH + H+ (R00842, EC 1.1.1.94). Catalysed by glycerol-3-phosphate dehydrogenase (NAD(P)+): H8B22_06780, H8B22_13860.
  2,3-Bis-(O-geranylgeranyl)-sn-glycerol 1-phosphate => 2,3-Bis-(O-phytanyl)-sn-glycerol 1-phosphate. 2,3-Bis-(O-phytanyl)-sn-glycerol 1-phosphate + 8 NAD+ <=> 2,3-Bis-(O-geranylgeranyl)-sn-glycerol 1-phosphate + 8 NADH + 8 H+ (R10325, EC 1.3.1.101). Catalysed by digeranylgeranylglycerophospholipid reductase: H8B22_00975.
  2,3-Bis-(O-geranylgeranyl)-sn-glycerol 1-phosphate => 2,3-Bis-(O-phytanyl)-sn-glycerol 1-phosphate. 2,3-Bis-(O-phytanyl)-sn-glycerol 1-phosphate + 8 NADP+ <=> 2,3-Bis-(O-geranylgeranyl)-sn-glycerol 1-phosphate + 8 NADPH + 8 H+ (R10326, EC 1.3.1.101). Catalysed by digeranylgeranylglycerophospholipid reductase: H8B22_00975.
  2,3-Bis-(O-geranylgeranyl)-sn-glycerol 1-phosphate => 2,3-Bis-(O-phytanyl)-sn-glycerol 1-phosphate. 2,3-Bis-(O-phytanyl)-sn-glycerol 1-phosphate + Acceptor <=> 2,3-Bis-(O-geranylgeranyl)-sn-glycerol 1-phosphate + Reduced acceptor (R10331, EC 1.3.7.11). Catalysed by digeranylgeranylglycerophospholipid reductase: H8B22_00975.
  sn-Glycerol 3-phosphate <=> Glycerone phosphate. sn-Glycerol 3-phosphate + NADP+ <=> Glycerone phosphate + NADPH + H+ (R00844, EC 1.1.1.94). Catalysed by glycerol-3-phosphate dehydrogenase (NAD(P)+): H8B22_06780, H8B22_13860.
  sn-Glycerol 3-phosphate => 1-Acyl-sn-glycerol 3-phosphate. sn-Glycerol 3-phosphate + Acyl-CoA <=> 1-Acyl-sn-glycerol 3-phosphate + CoA (R00851, EC 2.3.1.15). Catalysed by glycerol-3-phosphate O-acyltransferase: plsB (H8B22_07900).
  Phosphatidylserine => 2-Acyl-sn-glycero-3-phosphoserine. Phosphatidylserine + H2O <=> 2-Acyl-sn-glycero-3-phosphoserine + Fatty acid (R04034, EC 3.1.1.32). Catalysed by phospholipase A1/A2: H8B22_01535.
  Phosphatidylethanolamine => 1-Acyl-sn-glycero-3-phosphoethanolamine. Phosphatidylethanolamine + H2O <=> 1-Acyl-sn-glycero-3-phosphoethanolamine + Fatty acid (R02053, EC 3.1.1.4). Catalysed by phospholipase A1/A2: H8B22_01535.
  sn-Glycero-3-phosphoethanolamine => Ethanolamine + sn-Glycerol 3-phosphate. sn-Glycero-3-phosphoethanolamine + H2O <=> Ethanolamine + sn-Glycerol 3-phosphate (R01470, EC 3.1.4.46). Catalysed by glycerophosphoryl diester phosphodiesterase: H8B22_01190.
  Phosphatidylethanolamine => 2-Acyl-sn-glycero-3-phosphoethanolamine. Phosphatidylethanolamine + H2O <=> 2-Acyl-sn-glycero-3-phosphoethanolamine + Fatty acid (R02054, EC 3.1.1.32). Catalysed by phospholipase A1/A2: H8B22_01535.
  CDP-diacylglycerol => Phosphatidylglycerophosphate. CDP-diacylglycerol + sn-Glycerol 3-phosphate <=> CMP + Phosphatidylglycerophosphate (R01801, EC 2.7.8.5). Catalysed by CDP-diacylglycerol---glycerol-3-phosphate 3-phosphatidyltransferase: pgsA (H8B22_01345).
  Phosphatidylglycerol => Cardiolipin. 2 Phosphatidylglycerol <=> Cardiolipin + Glycerol (R07390, EC 2.7.8.-). Catalysed by cardiolipin synthase A/B: cls (H8B22_07310).
  Phosphatidylglycerol => Cardiolipin. Phosphatidylglycerol + Phosphatidylethanolamine <=> Cardiolipin + Ethanolamine (R11062, EC 2.7.8.-). Catalysed by cardiolipin synthase C: H8B22_13710.

[Compounds on the reference map, across all species]
Acyl-CoA; L-Serine; Acetaldehyde; sn-Glycerol 3-phosphate; Glycerone phosphate; Choline; Phosphatidylcholine; Ethanolamine; CDP-diacylglycerol; CDP-choline; Phosphatidylglycerol; Ethanolamine phosphate; Phosphatidylethanolamine; Phosphatidate; CDP-glycerol; CDP-ethanolamine; Choline phosphate; sn-Glycerol 1-phosphate; 1,2-Diacyl-sn-glycerol; sn-Glycero-3-phosphocholine; 1-Acyl-sn-glycerol 3-phosphate; 1-Phosphatidyl-D-myo-inositol; N-Methylethanolamine phosphate; sn-Glycero-3-phosphoethanolamine; Phosphatidyl-N-methylethanolamine; Acetylcholine; Phosphatidylserine; Acylglycerone phosphate; 1-Acylglycerophosphoinositol; L-Serine-phosphoethanolamine; Phosphatidylglycerophosphate; 2-Acyl-sn-glycerol 3-phosphate; 1-Acyl-sn-glycero-3-phosphocholine; 2-Acyl-sn-glycero-3-phosphocholine; Phosphatidyl-N-dimethylethanolamine; 1-Acyl-sn-glycero-3-phosphoethanolamine; 3-(O-Geranylgeranyl)-sn-glycerol 1-phosphate; 2,3-Bis-(O-geranylgeranyl)-sn-glycerol 1-phosphate; 2-Acyl-sn-glycero-3-phosphoethanolamine; 2-Acyl-sn-glycero-3-phosphoserine; Aminoacyl-phosphatidylglycerol; Cardiolipin; Triethanolamine; Diethanolamine; Phosphodimethylethanolamine; CDP-2,3-bis-(O-geranylgeranyl)-sn-glycerol; 1-Acyl-sn-glycero-3-phosphoserine; 1-Acyl-sn-glycero-3-phosphoglycerol; Monolysocardiolipin; Diacylglycerylhomoserine; Diacylglyceryl-N,N,N-trimethylhomoserine; 2,3-Bis-(O-geranylgeranyl)-sn-glycero-1-phospho-L-serine; 2,3-Bis-(O-phytanyl)-sn-glycerol 1-phosphate; Heptaprenylglyceryl phosphate; Heptaprenylglycerol; Diacetylheptaprenylglycerol

Name of this pathway: Glycerophospholipid metabolism - Agrilutibacter terrestris
KEGG pathway lsx00564
Class: Metabolism > Lipid metabolism

[Modules complete in this genome]
  Phosphatidylcholine (PC) biosynthesis, PE => PC (M00091)
  Phosphatidylethanolamine (PE) biosynthesis, PA => PS => PE (M00093)

[Related pathways]
  Glycolysis / Gluconeogenesis; Glycine, serine and threonine metabolism; Glycerolipid metabolism; Inositol phosphate metabolism; Ether lipid metabolism; Pyruvate metabolism
